Organism: Monodelphis domestica. Proteins placed by automatic annotation (unreviewed entries).

Sub-pathway: serotonin from L-tryptophan
Step 1 of 2: tryptophan 5-monooxygenase (EC 1.14.16.4). Genes: TPH1 (F7DGX6), TBC1D15 (A0A5F8H208)
  (6R)-L-erythro-5,6,7,8-tetrahydrobiopterin + L-tryptophan + O2 = 5-hydroxy-L-tryptophan + (4aS,6R)-4a-hydroxy-L-erythro-5,6,7,8-tetrahydrobiopterin [RHEA:16709]

Pathway: serotonin biosynthesis (aromatic compound metabolism) in Monodelphis domestica.
